Organism: Gopherus agassizii. Proteins placed by automatic annotation (unreviewed entries).

Member: phosphatidate phosphatase (EC 3.1.3.4); diacylglycerol diphosphate phosphatase (EC 3.6.1.75). Genes: ENSGAGG00000018371.1 (A0A452IBP6)
  a 1,2-diacyl-sn-glycero-3-phosphate + H2O = a 1,2-diacyl-sn-glycerol + phosphate [RHEA:27429]
  a 1,2-diacyl-sn-glycerol 3-diphosphate + H2O = a 1,2-diacyl-sn-glycero-3-phosphate + phosphate + H(+) [RHEA:27449]
  1-(9Z-octadecenoyl)-sn-glycero-3-phosphate + H2O = 1-(9Z-octadecenoyl)-sn-glycerol + phosphate [RHEA:39835]
  1,2-dioctanoyl-sn-glycero-3-phosphate + H2O = 1,2-dioctanoyl-sn-glycerol + phosphate [RHEA:42860]
  1,2-dioctanoyl-sn-glycero-3-diphosphate + H2O = 1,2-dioctanoyl-sn-glycero-3-phosphate + phosphate + H(+) [RHEA:42856]
Member: phosphatidate phosphatase (EC 3.1.3.4); diacylglycerol diphosphate phosphatase (EC 3.6.1.75); 2-lysophosphatidate phosphatase (EC 3.1.3.106). Genes: ENSGAGG00000020026.1 (A0A452II84)
  a 1,2-diacyl-sn-glycero-3-phosphate + H2O = a 1,2-diacyl-sn-glycerol + phosphate [RHEA:27429]
  sphing-4-enine 1-phosphate + H2O = sphing-4-enine + phosphate [RHEA:27518]
  a monoacyl-sn-glycero-3-phosphate + H2O = a monoacylglycerol + phosphate [RHEA:46736]
  N-(9Z-octadecenoyl)-ethanolamine phosphate + H2O = N-(9Z-octadecenoyl) ethanolamine + phosphate [RHEA:62160]
  1,2-di-(9Z-octadecenoyl)-sn-glycero-3-phosphate + H2O = 1,2-di-(9Z-octadecenoyl)-sn-glycerol + phosphate [RHEA:43244]
  N-(octanoyl)-sphing-4-enine-1-phosphate + H2O = N-octanoylsphing-4-enine + phosphate [RHEA:62040]
  (9Z)-octadecenoyl-sn-glycero-3-phosphate + H2O = (9Z-octadecenoyl)-glycerol + phosphate [RHEA:50884]
  an N-acylsphing-4-enine 1-phosphate + H2O = an N-acylsphing-4-enine + phosphate [RHEA:33743]
  1,2-dihexadecanoyl-sn-glycero-3-phosphate + H2O = 1,2-dihexadecanoyl-sn-glycerol + phosphate [RHEA:43236]
  1-(9Z-octadecenoyl)-sn-glycero-3-phosphate + H2O = 1-(9Z-octadecenoyl)-sn-glycerol + phosphate [RHEA:39835]
  a 1,2-diacyl-sn-glycerol 3-diphosphate + H2O = a 1,2-diacyl-sn-glycero-3-phosphate + phosphate + H(+) [RHEA:27449]
  a 1-acyl-sn-glycero-3-phosphate + H2O = a 1-acyl-sn-glycerol + phosphate [RHEA:33155]
  1-hexadecanoyl-2-(9Z-octadecenoyl)-sn-glycero-3-phosphate + H2O = 1-hexadecanoyl-2-(9Z-octadecenoyl)-sn-glycerol + phosphate [RHEA:41255]
Member: phosphatidate phosphatase (EC 3.1.3.4); diacylglycerol diphosphate phosphatase (EC 3.6.1.75). Genes: ENSGAGG00000024075.1 (A0A452J0L0)
  a 1,2-diacyl-sn-glycero-3-phosphate + H2O = a 1,2-diacyl-sn-glycerol + phosphate [RHEA:27429]
  1-(9Z-octadecenoyl)-sn-glycero-3-phosphate + H2O = 1-(9Z-octadecenoyl)-sn-glycerol + phosphate [RHEA:39835]
  a 1,2-diacyl-sn-glycerol 3-diphosphate + H2O = a 1,2-diacyl-sn-glycero-3-phosphate + phosphate + H(+) [RHEA:27449]
  1,2-dioctanoyl-sn-glycero-3-diphosphate + H2O = 1,2-dioctanoyl-sn-glycero-3-phosphate + phosphate + H(+) [RHEA:42856]
  1,2-dioctanoyl-sn-glycero-3-phosphate + H2O = 1,2-dioctanoyl-sn-glycerol + phosphate [RHEA:42860]
Member: phosphatidate phosphatase (EC 3.1.3.4); diacylglycerol diphosphate phosphatase (EC 3.6.1.75); 2-lysophosphatidate phosphatase (EC 3.1.3.106). Genes: ENSGAGG00000020026.1 (A0A452II86)
  a 1,2-diacyl-sn-glycero-3-phosphate + H2O = a 1,2-diacyl-sn-glycerol + phosphate [RHEA:27429]
  (9Z)-octadecenoyl-sn-glycero-3-phosphate + H2O = (9Z-octadecenoyl)-glycerol + phosphate [RHEA:50884]
  sphing-4-enine 1-phosphate + H2O = sphing-4-enine + phosphate [RHEA:27518]
  N-(octanoyl)-sphing-4-enine-1-phosphate + H2O = N-octanoylsphing-4-enine + phosphate [RHEA:62040]
  1,2-di-(9Z-octadecenoyl)-sn-glycero-3-phosphate + H2O = 1,2-di-(9Z-octadecenoyl)-sn-glycerol + phosphate [RHEA:43244]
  N-(9Z-octadecenoyl)-ethanolamine phosphate + H2O = N-(9Z-octadecenoyl) ethanolamine + phosphate [RHEA:62160]
  an N-acylsphing-4-enine 1-phosphate + H2O = an N-acylsphing-4-enine + phosphate [RHEA:33743]
  1,2-dihexadecanoyl-sn-glycero-3-phosphate + H2O = 1,2-dihexadecanoyl-sn-glycerol + phosphate [RHEA:43236]
  a monoacyl-sn-glycero-3-phosphate + H2O = a monoacylglycerol + phosphate [RHEA:46736]
  a 1,2-diacyl-sn-glycerol 3-diphosphate + H2O = a 1,2-diacyl-sn-glycero-3-phosphate + phosphate + H(+) [RHEA:27449]
  1-(9Z-octadecenoyl)-sn-glycero-3-phosphate + H2O = 1-(9Z-octadecenoyl)-sn-glycerol + phosphate [RHEA:39835]
  1-hexadecanoyl-2-(9Z-octadecenoyl)-sn-glycero-3-phosphate + H2O = 1-hexadecanoyl-2-(9Z-octadecenoyl)-sn-glycerol + phosphate [RHEA:41255]
  a 1-acyl-sn-glycero-3-phosphate + H2O = a 1-acyl-sn-glycerol + phosphate [RHEA:33155]
Member: phosphatidate phosphatase (EC 3.1.3.4); diacylglycerol diphosphate phosphatase (EC 3.6.1.75); 2-lysophosphatidate phosphatase (EC 3.1.3.106). Genes: ENSGAGG00000020026.1 (A0A452II99)
  a 1,2-diacyl-sn-glycero-3-phosphate + H2O = a 1,2-diacyl-sn-glycerol + phosphate [RHEA:27429]
  (9Z)-octadecenoyl-sn-glycero-3-phosphate + H2O = (9Z-octadecenoyl)-glycerol + phosphate [RHEA:50884]
  an N-acylsphing-4-enine 1-phosphate + H2O = an N-acylsphing-4-enine + phosphate [RHEA:33743]
  N-(9Z-octadecenoyl)-ethanolamine phosphate + H2O = N-(9Z-octadecenoyl) ethanolamine + phosphate [RHEA:62160]
  sphing-4-enine 1-phosphate + H2O = sphing-4-enine + phosphate [RHEA:27518]
  1,2-dihexadecanoyl-sn-glycero-3-phosphate + H2O = 1,2-dihexadecanoyl-sn-glycerol + phosphate [RHEA:43236]
  N-(octanoyl)-sphing-4-enine-1-phosphate + H2O = N-octanoylsphing-4-enine + phosphate [RHEA:62040]
  1,2-di-(9Z-octadecenoyl)-sn-glycero-3-phosphate + H2O = 1,2-di-(9Z-octadecenoyl)-sn-glycerol + phosphate [RHEA:43244]
  a monoacyl-sn-glycero-3-phosphate + H2O = a monoacylglycerol + phosphate [RHEA:46736]
  a 1,2-diacyl-sn-glycerol 3-diphosphate + H2O = a 1,2-diacyl-sn-glycero-3-phosphate + phosphate + H(+) [RHEA:27449]
  1-(9Z-octadecenoyl)-sn-glycero-3-phosphate + H2O = 1-(9Z-octadecenoyl)-sn-glycerol + phosphate [RHEA:39835]
  1-hexadecanoyl-2-(9Z-octadecenoyl)-sn-glycero-3-phosphate + H2O = 1-hexadecanoyl-2-(9Z-octadecenoyl)-sn-glycerol + phosphate [RHEA:41255]
  a 1-acyl-sn-glycero-3-phosphate + H2O = a 1-acyl-sn-glycerol + phosphate [RHEA:33155]
Other members. Genes: ENSGAGG00000003714.1 (A0A452GS05), ENSGAGG00000018371.1 (A0A452IBK3), ENSGAGG00000022109.1 (A0A452IRU7)

Pathway: phospholipid metabolism (lipid metabolism) in Gopherus agassizii.
